Propanoate degradation in Streptomyces alboflavus

Class: Organic acid metabolism. Proteins placed by automatic annotation (unreviewed entries).

Member: aconitate hydratase (EC 4.2.1.3). Genes: SMD44_06601 (A0A1Z1WL54)
  citrate = D-threo-isocitrate [RHEA:10336]
Member: methylisocitrate lyase (EC 4.1.3.30). Genes: prpB (SMD44_00215, A0A1Z1W346)
  (2S,3R)-3-hydroxybutane-1,2,3-tricarboxylate = pyruvate + succinate [RHEA:16809]
Member: 3-isopropylmalate dehydratase (EC 4.2.1.33). Genes: leuC (SMD44_06192, A0A1Z1WJT2)
  (2R,3S)-3-isopropylmalate = (2S)-2-isopropylmalate [RHEA:32287]
